Organism: Brassica napus
Source: MapMan bin assignment (PLAZA 5.0)

Genes assigned to this bin (4):
A02p04620, A10p21530, C02p09560, C09p59000

MapMan bin: Amino acid metabolism > biosynthesis > shikimate family > tryptophan > anthranilate phosphoribosyltransferase
Identifier: 4.1.5.3.2
Parent bin: Amino acid metabolism > biosynthesis > shikimate family > tryptophan
